Purine and Pyrimidine Biosynthesis in Vibrio natriegens NBRC 15636 = ATCC 14048 = DSM 759
Subsystem of Vibrio-natriegens-ATCC_14048-LB (27410/27410-2020-group-project-group-7_vibrio-natriegens), a genome-scale metabolic model of Vibrio natriegens NBRC 15636 = ATCC 14048 = DSM 759. It holds 24 reactions and 25 genes.
The model file names no subsystems; reactions are grouped by the subsystem or pathway that their identifiers have in BiGG, VMH, KEGG or MetaCyc, so a group may be only a fragment of its pathway.

1. Aspartate carbamoyltransferase, EC 2.1.3.2
   L-Aspartate + Carbamoyl phosphate → N-Carbamoyl-L-aspartate + H+ + Phosphate  (cytosol)
   Genes: WP_020334484.1 or (WP_014233064.1 and WP_020334484.1)

2. Dihydroorotase, EC 3.5.2.3
   (S)-Dihydroorotate + H2O ⇌ N-Carbamoyl-L-aspartate + H+  (cytosol)
   Genes: WP_014234745.1

3. CTP synthase (glutamine), EC 6.3.4.2
   ATP + L-Glutamine + H2O + UTP → ADP + CTP + L-Glutamate + 2 H+ + Phosphate  (cytosol)
   Genes: WP_020333971.1

4. Dihydoorotic acid dehydrogenase (quinone8)
   (S)-Dihydroorotate + Ubiquinone-8 → Orotate + Ubiquinol-8  (cytosol)
   Genes: WP_014231887.1

5. Orotate phosphoribosyltransferase, EC 2.4.2.10
   Orotidine 5'-phosphate + Diphosphate ⇌ Orotate + 5-Phospho-alpha-D-ribose 1-diphosphate  (cytosol)
   Genes: WP_014230580.1

6. Glutamine phosphoribosyldiphosphate amidotransferase, EC 2.4.2.14
   L-Glutamine + H2O + 5-Phospho-alpha-D-ribose 1-diphosphate → L-Glutamate + Diphosphate + 5-Phospho-beta-D-ribosylamine  (cytosol)
   Genes: WP_014232604.1

7. Phosphoribosylglycinamide synthase, EC 6.3.4.13
   ATP + Glycine + 5-Phospho-beta-D-ribosylamine ⇌ ADP + N1-(5-Phospho-D-ribosyl)glycinamide + H+ + Phosphate  (cytosol)
   Genes: WP_014233273.1

8. Phosphoribosylglycinamide formyltransferase, EC 2.1.2.2
   10-Formyltetrahydrofolate + N1-(5-Phospho-D-ribosyl)glycinamide ⇌ N2-Formyl-N1-(5-phospho-D-ribosyl)glycinamide + H+ + 5,6,7,8-Tetrahydrofolate  (cytosol)
   Genes: WP_014232733.1

9. Phosphoribosylformylglycinamidine synthase, EC 6.3.5.3
   ATP + N2-Formyl-N1-(5-phospho-D-ribosyl)glycinamide + L-Glutamine + H2O → ADP + 2-(Formamido)-N1-(5-phospho-D-ribosyl)acetamidine + L-Glutamate + H+ + Phosphate  (cytosol)
   Genes: WP_020333690.1

10. Phosphoribosylaminoimidazole synthase, EC 6.3.3.1
   ATP + 2-(Formamido)-N1-(5-phospho-D-ribosyl)acetamidine → ADP + 5-amino-1-(5-phospho-D-ribosyl)imidazole + 2 H+ + Phosphate  (cytosol)
   Genes: WP_014232732.1

11. Phosphoribosylaminoimidazolecarboxamide formyltransferase, EC 2.1.2.3
   10-Formyltetrahydrofolate + 5-Amino-1-(5-Phospho-D-ribosyl)imidazole-4-carboxamide ⇌ 5-Formamido-1-(5-phospho-D-ribosyl)imidazole-4-carboxamide + 5,6,7,8-Tetrahydrofolate  (cytosol)
   Genes: WP_020334699.1

12. IMP cyclohydrolase, EC 3.5.4.10
   H2O + IMP ⇌ 5-Formamido-1-(5-phospho-D-ribosyl)imidazole-4-carboxamide  (cytosol)
   Genes: WP_020334699.1

13. GAR transformylase-T, EC 2.1.2.-
   ATP + Formate + N1-(5-Phospho-D-ribosyl)glycinamide → ADP + N2-Formyl-N1-(5-phospho-D-ribosyl)glycinamide + H+ + Phosphate  (cytosol)
   Genes: WP_020333042.1

14. Dihydroorotic acid (menaquinone-8)
   (S)-Dihydroorotate + Menaquinone 8 → Menaquinol 8 + Orotate  (cytosol)
   Genes: WP_014231887.1

15. Dihydoorotic acid dehydrogenase  irreversible, EC 1.3.99.11
   (S)-Dihydroorotate + O2 → Hydrogen peroxide + Orotate  (cytosol)
   Genes: WP_014233133.1

16. Orotidine-5'-phosphate decarboxylase, EC 4.1.1.23
   H+ + Orotidine 5'-phosphate → CO2 + UMP  (cytosol)
   Genes: WP_020335616.1

17. Phosphoribosylaminoimidazolesuccinocarboxamide synthase, EC 6.3.2.6
   5-amino-1-(5-phospho-D-ribosyl)imidazole-4-carboxylate + L-Aspartate + ATP → (S)-2-[5-Amino-1-(5-phospho-D-ribosyl)imidazole-4-carboxamido]succinate + ADP + H+ + Phosphate  (cytosol)
   Genes: WP_020333021.1

18. Adenylosuccinate lyase, EC 4.3.2.2
   (S)-2-[5-Amino-1-(5-phospho-D-ribosyl)imidazole-4-carboxamido]succinate ⇌ 5-Amino-1-(5-Phospho-D-ribosyl)imidazole-4-carboxamide + Fumarate  (cytosol)
   Genes: WP_014231477.1

19. Adenylsuccinate lyase, EC 4.3.2.2
   N6-(1,2-Dicarboxyethyl)-AMP ⇌ AMP + Fumarate  (cytosol)
   Genes: WP_014231477.1

20. Adenylosuccinate synthase, EC 6.3.4.4
   L-Aspartate + GTP + IMP → N6-(1,2-Dicarboxyethyl)-AMP + GDP + 2 H+ + Phosphate  (cytosol)
   Genes: WP_014233201.1 or WP_020334438.1

21. GMP reductase, EC 1.7.1.7
   GMP + 2 H+ + Nicotinamide adenine dinucleotide phosphate - reduced → IMP + Nicotinamide adenine dinucleotide phosphate + Ammonium  (cytosol)
   Genes: WP_014233825.1

22. IMP dehydrogenase, EC 1.1.1.205
   H2O + IMP + Nicotinamide adenine dinucleotide → H+ + Nicotinamide adenine dinucleotide - reduced + Xanthosine 5'-phosphate  (cytosol)
   Genes: WP_014231267.1 or WP_014234668.1 or WP_020333650.1

23. GMP synthase, EC 6.3.5.2
   ATP + Ammonium + Xanthosine 5'-phosphate → AMP + GMP + 2 H+ + Diphosphate  (cytosol)
   Genes: WP_020332835.1

24. GMP synthase, EC 6.3.5.2
   ATP + L-Glutamine + H2O + Xanthosine 5'-phosphate → AMP + L-Glutamate + GMP + 2 H+ + Diphosphate  (cytosol)
   Genes: WP_014230949.1 or WP_020332835.1